MapMan bin: Cell wall organisation > cutin and suberin > cuticular lipid formation > alkane-forming pathway > CER1-CER3 alkane-forming complex > electron supply module > NADH:cytochrome-b5 reductase (CBR)
Species: Durio zibethinus
Database: MapMan bin assignment (PLAZA 5.0)
Identifier: 21.9.1.7.1.3.1
Parent bin: Cell wall organisation > cutin and suberin > cuticular lipid formation > alkane-forming pathway > CER1-CER3 alkane-forming complex > electron supply module

Genes assigned to this bin (3):
- Duzib128G0676
- Duzib168G1935
- Duzib177G0020
